Organism: Maudiozyma saulgeensis. Proteins placed by automatic annotation (unreviewed entries).

Sub-pathway: 4-aminobenzoate from chorismate
Step 1 of 2: aminodeoxychorismate synthase (EC 2.6.1.85). Genes: KASA_0K02651G (A0A1X7R806)
  chorismate + L-glutamine = 4-amino-4-deoxychorismate + L-glutamate [RHEA:11672]

Sub-pathway: 7,8-dihydrofolate from 2-amino-4-hydroxy-6-hydroxymethyl-7,8-dihydropteridine diphosphate and 4-aminobenzoate
Step 1 of 2: dihydropteroate synthase (EC 2.5.1.15); 2-amino-4-hydroxy-6-hydroxymethyldihydropteridine diphosphokinase (EC 2.7.6.3). Genes: KASA_0O03212G (A0A1X7R2C7)
  (7,8-dihydropterin-6-yl)methyl diphosphate + 4-aminobenzoate = 7,8-dihydropteroate + diphosphate [RHEA:19949]
  6-hydroxymethyl-7,8-dihydropterin + ATP = (7,8-dihydropterin-6-yl)methyl diphosphate + AMP + H(+) [RHEA:11412]

Not placed at a step:
Other members. Genes: KASA_0N01584G (A0A1X7R3G2)

Pathway: tetrahydrofolate biosynthesis (cofactor biosynthesis) in Maudiozyma saulgeensis.
